Metabolic network rhea_CAUVC of Caulobacter vibrioides (strain ATCC 19089 / CIP 103742 / CB 15) (Caulobacter crescentus): one group of reactions.

- NAD(P)H dehydrogenase (quinone): NADH + a quinone <=> NAD(+) + a quinol [generic compartment 1]. Genes: CC_0791
- NAD(P)H dehydrogenase (quinone): NADP(+) + a quinol <=> NADPH + a quinone [generic compartment 1]. Genes: CC_0791

Group: Oxidoreductases: acting on NADH or NADPH (EC 1.6)
